Organism: Daucus carota
Source: MapMan bin assignment (PLAZA 5.0)

Genes assigned to this bin (1):
- DCAR_030627

MapMan bin: Photosynthesis > photophosphorylation > photosystem I > PS-I complex > component PsaD
Identifier: 1.1.4.2.4
Parent bin: Photosynthesis > photophosphorylation > photosystem I > PS-I complex
